Pathway: Cysteine and methionine metabolism - Salegentibacter sp. T436
KEGG pathway salt00270
Organism: Salegentibacter sp. T436 (Prokaryotes > Bacteria > Bacteroidota > Salegentibacter)
Projected from a reference pathway through KEGG orthologs, so not all of it need apply to this organism.
Only part of this genome's gene assignments is listed here.
Class: Metabolism > Amino acid metabolism

[Methionine biosynthesis, aspartate => homoserine => methionine (module M00017, partly present)]
1. L-Aspartate => 4-Phospho-L-aspartate. ATP + L-Aspartate <=> ADP + 4-Phospho-L-aspartate (R00480, EC 2.7.2.4). Catalysed by aspartate kinase: AO058_05145, AO058_12910; bifunctional aspartokinase / homoserine dehydrogenase 1: AO058_10845.
2. 4-Phospho-L-aspartate => L-Aspartate 4-semialdehyde. L-Aspartate 4-semialdehyde + Orthophosphate + NADP+ <=> 4-Phospho-L-aspartate + NADPH + H+ (R02291, EC 1.2.1.11). Catalysed by aspartate-semialdehyde dehydrogenase: AO058_03945.
3. L-Aspartate 4-semialdehyde <=> L-Homoserine. L-Homoserine + NAD+ <=> L-Aspartate 4-semialdehyde + NADH + H+ (R01773, EC 1.1.1.3). Catalysed by homoserine dehydrogenase: AO058_00925; bifunctional aspartokinase / homoserine dehydrogenase 1: AO058_10845. Alternatively: L-Homoserine + NADP+ <=> L-Aspartate 4-semialdehyde + NADPH + H+ (R01775, EC 1.1.1.3). Catalysed by homoserine dehydrogenase: AO058_00925; bifunctional aspartokinase / homoserine dehydrogenase 1: AO058_10845.
4. L-Homoserine <=> O-Succinyl-L-homoserine. Reaction R01777.
5. O-Succinyl-L-homoserine => L-Cystathionine. Reaction R03260.
6. From the product of step 3: L-Homoserine => O-Phospho-L-homoserine. ATP + L-Homoserine <=> ADP + O-Phospho-L-homoserine (R01771, EC 2.7.1.39). Catalysed by homoserine kinase: AO058_10850.
7. O-Phospho-L-homoserine => L-Cystathionine. Reaction R13363.
8. L-Cystathionine => L-Homocysteine. L-Cystathionine + H2O <=> L-Homocysteine + Ammonia + Pyruvate (R01286, EC 4.4.1.13). Catalysed by cysteine-S-conjugate beta-lyase: AO058_03520, AO058_16215.
9. L-Homocysteine => L-Methionine. 5-Methyltetrahydrofolate + L-Homocysteine <=> Tetrahydrofolate + L-Methionine (R00946, EC 2.1.1.13). Catalysed by 5-methyltetrahydrofolate--homocysteine methyltransferase: AO058_00855, AO058_00860.

[Methionine degradation (module M00035, partly present)]
1. L-Methionine => S-Adenosyl-L-methionine. Orthophosphate + Diphosphate + S-Adenosyl-L-methionine <=> ATP + L-Methionine + H2O (R00177, EC 2.5.1.6). Catalysed by S-adenosylmethionine synthetase: AO058_00940.
2. S-Adenosyl-L-methionine => S-Adenosyl-L-homocysteine. Reaction R04858.
3. S-Adenosyl-L-homocysteine => L-Homocysteine. S-Adenosyl-L-homocysteine + H2O <=> Adenosine + L-Homocysteine (R00192, EC 3.13.2.1). Catalysed by adenosylhomocysteinase: AO058_05465.
4. L-Serine + L-Homocysteine => L-Cystathionine. L-Serine + L-Homocysteine <=> L-Cystathionine + H2O (R01290, EC 4.2.1.22). Catalysed by cystathionine beta-synthase: AO058_08070, AO058_11720.

[Further reactions]
* L-Serine <=> O-Acetyl-L-serine. L-Serine + Acetyl-CoA <=> O-Acetyl-L-serine + CoA (R00586, EC 2.3.1.30). Catalysed by serine O-acetyltransferase: AO058_12110.
* L-Methionine => Methanethiol. L-Methionine + H2O <=> Methanethiol + Ammonia + 2-Oxobutanoate (R00654, EC 4.4.1.11). Catalysed by methionine-gamma-lyase: AO058_14965.
* Methanethiol => L-Methionine. O-Acetyl-L-homoserine + Methanethiol <=> L-Methionine + Acetate (R00651, EC 2.5.1.49). Catalysed by O-acetylhomoserine (thiol)-lyase: AO058_00935.
* O-Acetyl-L-homoserine => L-Homocysteine. O-Acetyl-L-homoserine + Hydrogen sulfide <=> L-Homocysteine + Acetate (R01287, EC 2.5.1.49). Catalysed by O-acetylhomoserine (thiol)-lyase: AO058_00935.
* O-Acetyl-L-homoserine => L-Homocysteine. O-Acetyl-L-homoserine + Thiosulfate + Thioredoxin + H+ <=> L-Homocysteine + Sulfite + Thioredoxin disulfide + Acetate (R02026). Catalysed by O-acetylhomoserine (thiol)-lyase: AO058_00935.
* 2-Oxobutanoate <=> (S)-2-Aminobutanoate. (S)-2-Aminobutanoate + 2-Oxoglutarate <=> 2-Oxobutanoate + L-Glutamate (R10991, EC 2.6.1.42). Catalysed by branched-chain amino acid aminotransferase: AO058_09085, AO058_13220.
* L-Cysteine <=> Pyruvate. L-Cysteine + H2O <=> Hydrogen sulfide + Pyruvate + Ammonia (R00782, EC 4.4.1.13). Catalysed by cysteine-S-conjugate beta-lyase: AO058_03520, AO058_16215.
* 3-Sulfino-L-alanine => 3-Sulfinylpyruvate. 3-Sulfino-L-alanine + 2-Oxoglutarate <=> 3-Sulfinylpyruvate + L-Glutamate (R02619, EC 2.6.1.1). Catalysed by aspartate aminotransferase: AO058_00120, AO058_09435.
* L-Cysteine <=> Mercaptopyruvate. L-Cysteine + 2-Oxoglutarate <=> Mercaptopyruvate + Glutamate (R00896, EC 2.6.1.1). Catalysed by aspartate aminotransferase: AO058_00120, AO058_09435.
* L-Cysteate <=> 3-Sulfopyruvate. L-Cysteate + 2-Oxoglutarate <=> 3-Sulfopyruvate + L-Glutamate (R02433, EC 2.6.1.1). Catalysed by aspartate aminotransferase: AO058_00120, AO058_09435.
* L-Cystine => Thiocysteine. L-Cystine + H2O <=> Pyruvate + Ammonia + Thiocysteine (R02408, EC 4.4.1.13). Catalysed by cysteine-S-conjugate beta-lyase: AO058_03520, AO058_16215.
* L-Serine => Dehydroalanine. L-Serine <=> Dehydroalanine + H2O (R00590, EC 4.3.1.17). Catalysed by L-serine dehydratase: AO058_10370.
* O-Phospho-L-serine <=> 3-Phosphonooxypyruvate. O-Phospho-L-serine + 2-Oxoglutarate <=> 3-Phosphonooxypyruvate + L-Glutamate (R04173, EC 2.6.1.52). Catalysed by phosphoserine aminotransferase: AO058_13060.
* 3-Phosphonooxypyruvate <=> 3-Phospho-D-glycerate. 3-Phospho-D-glycerate + NAD+ <=> 3-Phosphonooxypyruvate + NADH + H+ (R01513, EC 1.1.1.95). Catalysed by D-3-phosphoglycerate dehydrogenase / 2-oxoglutarate reductase: AO058_05115, AO058_13065, AO058_16060.
* O-Acetyl-L-serine => S-Sulfo-L-cysteine. O-Acetyl-L-serine + Thiosulfate <=> S-Sulfo-L-cysteine + Acetate (R03132, EC 2.5.1.144). Catalysed by S-sulfo-L-cysteine synthase (O-acetyl-L-serine-dependent): cysM (AO058_12115).
* L-Methionine S-oxide => L-Methionine. L-Methionine + Thioredoxin disulfide + H2O <=> L-Methionine S-oxide + Thioredoxin (R02025, EC 1.8.4.14). Catalysed by L-methionine (R)-S-oxide reductase: AO058_07290.
* (2R)-3-Sulfolactate <=> 3-Sulfopyruvate. (2R)-3-Sulfolactate + NAD+ <=> 3-Sulfopyruvate + NADH + H+ (R07136, EC 1.1.1.37). Catalysed by malate dehydrogenase: AO058_01350.
